MapMan bin: Amino acid metabolism > biosynthesis > aspartate family > aspartate-derived amino acids > methionine > L-homocysteine S-methyltransferase activities > methyl-tetrahydrofolate-dependent methionine synthase
Species: Miscanthus sinensis
Database: MapMan bin assignment (PLAZA 5.0)
Identifier: 4.1.2.2.6.2.1
Parent bin: Amino acid metabolism > biosynthesis > aspartate family > aspartate-derived amino acids > methionine > L-homocysteine S-methyltransferase activities

Genes assigned to this bin (5):
Misin15G179100 Misin02G116400 Misin14G168800 Misin01G145800 Misin11G248400
